# RNA processing > RNA modification > tRNA methylation > TRM8-TRM82 tRNA guanosine-methyltransferase complex > component TRM8

Organism: Erigeron canadensis
Source: MapMan bin assignment (PLAZA 5.0)

Genes assigned to this bin (1):
- ECA238G0328

Identifier: 16.5.7.3.1
Parent bin: RNA processing > RNA modification > tRNA methylation > TRM8-TRM82 tRNA guanosine-methyltransferase complex
